One subsystem of EMBL GEMs Peptoclostridium acidaminophilum DSM 3953, a genome-scale metabolic model of Peptoclostridium acidaminophilum DSM 3953: 51 reactions and 35 genes.
The model file names no subsystems; reactions are grouped by the subsystem or pathway that their identifiers have in BiGG, VMH, KEGG or MetaCyc, so a group may be only a fragment of its pathway.

- H2O + 2-Hydroxyhepta-2-4-dienedioate → 2,4-Dihydroxyhept-2-enedioate in the cytosol. 2hh24dd hydratase, encoded by WP_025436955.1.
- 2,4-Dihydroxyhept-2-enedioate → Pyruvate + Succinic semialdehyde in the cytosol. 2,4-dihydroxyhept-2-ene-1,7-dioic acid aldolase (EC 4.1.2.52), no gene assigned.
- Methylisocitrate ⇌ Pyruvate + Succinate in the cytosol. Methylisocitrate lyase (EC 4.1.3.30), no gene assigned.
- Methanol + NAD+ ⇌ Formaldehyde + H+ + NADH in the cytosol. Alcohol dehydrogenase (methanol) (EC 1.1.1.244), no gene assigned.
- D-Glyceraldehyde + H+ + NADH ⇌ Glycerol + NAD+ in the cytosol. Alcohol dehydrogenase (glycerol) (EC 1.1.1.72), encoded by WP_025436622.1 and WP_025436992.1.
- ATP + Glycerol → ADP + Glycerol 3-phosphate + H+ in the cytosol. Glycerol kinase (EC 2.7.1.30), encoded by WP_025435327.1.
- Glycerol 3-phosphate + NADP+ ⇌ Dihydroxyacetone phosphate + H+ + NADPH in the cytosol. Glycerol-3-phosphate dehydrogenase (NADP) (EC 1.1.1.94), encoded by WP_025435771.1.
- D-Tagatose 1,6-biphosphate ⇌ Dihydroxyacetone phosphate + Glyceraldehyde 3-phosphate in the cytosol. Tagatose-bisphosphate aldolase (EC 4.1.2.40), no gene assigned.
- Glycerol 3-phosphate + H2O → Glycerol + Phosphate in the cytosol. Glycerol-3-phosphatase (EC 3.1.3.21), encoded by WP_025436445.1.
- Allantoate + 2 H+ + 2 H2O → CO2 + 2 Ammonium + (-)-Ureidoglycolate in the cytosol. Allantoate amidohydrolase (EC 3.5.3.9), encoded by WP_025436154.1.
- N-Acetyl-D-mannosamine + ATP → N-Acetyl-D-mannosamine 6-phosphate + ADP + H+ in the cytosol. N-acetyl-D-mannosamine kinase (EC 2.7.1.60), encoded by WP_038602203.1.
- N-Acetyl-D-mannosamine 6-phosphate ⇌ N-Acetyl-D-glucosamine 6-phosphate in the cytosol. N-acetylmannosamine 6-phosphate epimerase (EC 5.1.3.9), no gene assigned.
- N-Acetyl-D-glucosamine 6-phosphate + H2O → Acetate + D-Glucosamine 6-phosphate in the cytosol. N-acetylglucosamine-6-phosphate deacetylase (EC 3.5.1.25), encoded by WP_025436026.1.
- D Arabinose ⇌ D-Ribulose in the cytosol. L-fucose isomerase (EC 5.3.1.3), encoded by WP_038602521.1.
- H2O + Cyclic diguanosine monophosphate → H+ + 5-Phosphoguanylyl(3->5)guanosine in the cytosol. 3,5-cyclic-nucleotide phosphodiesterase, encoded by WP_025434643.1 or WP_025436459.1 or WP_025436914.1 or WP_025437069.1 or WP_025437094.1 or WP_084481082.1.
- H2O + Sucrose 6-phosphate → D-Fructose + D-Glucose 6-phosphate in the cytosol. Beta-fructofuranosidase (EC 3.2.1.26), encoded by WP_041693244.1.
- ATP + D-Fructose → ADP + D-Fructose 6-phosphate + H+ in the cytosol. Hexokinase (D-fructose:ATP) (EC 2.7.1.4), no gene assigned.
- D-Fructose 6-phosphate + H2O → D-Fructose + Phosphate in the cytosol. D-fructose 6-phosphate phosphatase, encoded by WP_025436445.1.
- D-Glucose ⇌ D-Fructose in the cytosol. Xylose isomerase (EC 5.3.1.5), no gene assigned.
- D-Mannose 6-phosphate ⇌ D-Fructose 6-phosphate in the cytosol. Mannose-6-phosphate isomerase (EC 5.3.1.8), encoded by WP_025434495.1.
- D-Glucose 1-phosphate ⇌ D-Glucose 6-phosphate in the cytosol. Phosphoglucomutase (EC 5.4.2.5), encoded by WP_025435853.1.
- H2O + Melibiose → D-Galactose + D-Glucose in the cytosol. A-galactosidase (melibiose) (EC 3.2.1.22), encoded by WP_025435234.1.
- ATP + D-Galactose ⇌ ADP + Alpha-D-Galactose 1-phosphate + H+ in the cytosol. Galactokinase (EC 2.7.1.6), no gene assigned.
- Alpha-D-Galactose 1-phosphate + UDPglucose ⇌ D-Glucose 1-phosphate + UDPgalactose in the cytosol. UDPglucose--hexose-1-phosphate uridylyltransferase (EC 2.7.7.12), no gene assigned.
- UDPglucose ⇌ UDPgalactose in the cytosol. UDPglucose 4-epimerase (EC 5.1.3.2), encoded by WP_025436136.1 or WP_025436234.1 or WP_051489225.1.
- Galactitol 1-phosphate + NAD+ ⇌ H+ + NADH + D-Tagatose 6-phosphate in the cytosol. Galactitol-1-phosphate dehydrogenase (EC 1.1.1.251, 1.1.1.), no gene assigned.
- ATP + D-Tagatose 6-phosphate → ADP + H+ + D-Tagatose 1,6-biphosphate in the cytosol. Phosphofructokinase (EC 2.7.1.56), encoded by WP_025434797.1.
- H+ + Hydroxypyruvate + NADH → (R)-Glycerate + NAD+ in the cytosol. Hydroxypyruvate reductase (NADH) (EC 1.1.1.81), encoded by WP_025435304.1.
- H2O + Maltoheptaose → D-Glucose + Maltohexaose in the cytosol. Maltodextrin glucosidase (maltoheptaose) (EC 3.2.1.20), encoded by WP_025435234.1.
- H2O + Maltohexaose → D-Glucose + Maltopentaose in the cytosol. Maltodextrin glucosidase (maltohexaose) (EC 3.2.1.20), encoded by WP_025435234.1.
- H2O + Maltopentaose → D-Glucose + Maltotetraose in the cytosol. Maltodextrin glucosidase (maltopentaose) (EC 3.2.1.74), encoded by WP_025435234.1.
- H2O + Maltotetraose → D-Glucose + Maltotriose in the cytosol. Maltodextrin glucosidase (maltotetraose), encoded by WP_025435234.1.
- H2O + Maltotriose → D-Glucose + Maltose in the cytosol. Maltodextrin glucosidase (maltotriose) (EC 3.2.1.20), encoded by WP_025435234.1.
- 2-Oxobutanoate + CoA → Formate + Propanoyl-CoA in the cytosol. 2-Oxobutanoate formate lyase (EC 2.3.1.54), encoded by WP_025436742.1 and WP_096325279.1.
- H2O + Oxaloacetate + Propanoyl-CoA → 2-Methylcitrate + CoA + H+ in the cytosol. 2-methylcitrate synthase (EC 2.3.3.5), encoded by WP_025435817.1.
- 2-Oxobutanoate + CoA + Ferredoxin (oxidized form 4:2) ⇌ CO2 + H+ + Propanoyl-CoA + Ferredoxin (reduced form 4:2) in the cytosol. Pyruvate synthase, no gene assigned.
- Phosphate + Propanoyl-CoA → CoA + Propanoyl phosphate in the cytosol. Phosphate acetyltransferase (EC 2.3.1.8), encoded by WP_025435316.1.
- ADP + Propanoyl phosphate ⇌ ATP + Propionate (n-C3:0) in the cytosol. Propionate kinase (EC 2.7.2.15), encoded by WP_025435481.1.
- ATP + CoA + Propionate (n-C3:0) → ADP + Phosphate + Propanoyl-CoA in the cytosol. Acetate-CoA ligase (ADP-forming) (EC 6.2.1.13), no gene assigned.
- ATP + CoA + Phenylacetic acid → AMP + Phenylacetyl-CoA + Diphosphate in the cytosol. Phenylacetate-CoA ligase (EC 6.2.1.30), encoded by WP_025436161.1.
- D-Mannose 1-phosphate ⇌ D-Mannose 6-phosphate in the cytosol. Phosphomannomutase (EC 5.4.2.8), encoded by WP_025434653.1.
- H2O + D-Mannose 6-phosphate → D-Mannose + Phosphate in the cytosol. Mannose 6-phosphate phosphatase, encoded by WP_025436445.1.
- ATP + D-Mannose → ADP + H+ + D-Mannose 6-phosphate in the cytosol. Hexokinase (D-mannose:ATP) (EC 2.7.1.7), no gene assigned.
- 2-Deoxy-D-ribose 1-phosphate ⇌ 2-Deoxy-D-ribose 5-phosphate in the cytosol. Phosphopentomutase 2 (deoxyribose) (EC 5.4.2.7), no gene assigned.
- 2-Deoxy-D-ribose 5-phosphate → Acetaldehyde + Glyceraldehyde 3-phosphate in the cytosol. Deoxyribose-phosphate aldolase (EC 4.1.2.4), encoded by WP_038601954.1.
- H2O + Sucrose → D-Fructose + D-Glucose in the cytosol. Sucrose hydrolyzing enzyme (EC 3.2.1.48), encoded by WP_041693244.1.
- ATP + L-Xylulose → ADP + H+ + L-Xylulose 5-phosphate in the cytosol. L-xylulokinase (EC 2.7.1.53), no gene assigned.
- L-Xylulose 5-phosphate → L-Ribulose 5-phosphate in the cytosol. L-xylulose 5-phosphate 3-epimerase (EC 5.1.3.22), encoded by WP_025436141.1.
- L-Ribulose 5-phosphate ⇌ D-Xylulose 5-phosphate in the cytosol. L-ribulose-phosphate 4-epimerase (EC 5.1.3.4), encoded by WP_025436141.1.
- H2O + Alpha-D-Ribose 5-phosphate → Phosphate + D-Ribose in the cytosol. Ribose 5-phosphate phosphatase, encoded by WP_025436445.1.
- ATP + D-Ribose → ADP + H+ + Alpha-D-Ribose 5-phosphate in the cytosol. Ribokinase (EC 2.7.1.15), encoded by WP_025435685.1.

Subsystem: Alternate Carbon Metabolism